# Campylobacter concisus CCONP2I2

Carbohydrate-active enzymes of this genome, by CAZy family (locus or protein name [GenBank protein]).
Taxonomy ID: 199
Lineage: cellular organisms; Bacteria; Pseudomonadati; Campylobacterota; Epsilonproteobacteria; Campylobacterales; Campylobacteraceae; Campylobacter
Glycoside Hydrolases (GH) in 6 proteins; GlycosylTransferases (GT) in 28 proteins; Polysaccharide Lyases (PL) in 1 proteins; Carbohydrate Esterases (CE) in 1 proteins; Carbohydrate-Binding Modules (CBM) in 1 proteins

GH3
  MTT39_05175 [YDA39694.1]
GH23
  MTT39_02885 [YDA40999.1]
GH23+CBM50+CBM50
  MTT39_02800 [YDA40984.1]
GHnc
  MTT39_02805 [YDA40985.1]
  MTT39_02645 [YDA40955.1]
  MTT39_04995 (MltG) [YDA39660.1]
GT2
  MTT39_07515 [YDA40126.1]
  MTT39_07225 [YDA40070.1]
  MTT39_07555 [YDA40134.1]
GT4
  MTT39_07360 [YDA40095.1]
  MTT39_01945 [YDA40826.1]
  MTT39_07355 [YDA40094.1]
  MTT39_07345 [YDA40092.1]
  MTT39_07210 [YDA40067.1]
  MTT39_07200 (PglA) [YDA40065.1]
  MTT39_07550 [YDA40133.1]
  MTT39_07215 [YDA40068.1]
  MTT39_07220 [YDA40069.1]
  MTT39_07525 [YDA40128.1]
GT9
  MTT39_01950 (WaaF) [YDA40827.1]
  MTT39_07520 (RfaQ) [YDA40127.1]
  MTT39_07505 (WaaC) [YDA40124.1]
GT19
  MTT39_07125 (LpxB) [YDA40050.1]
GT25
  MTT39_07540 [YDA40131.1]
  MTT39_07230 [YDA40071.1]
GT28
  MTT39_04785 (MurG) [YDA39620.1]
GT30
  MTT39_04455 (WaaA) [YDA41295.1]
GT51
  MTT39_06035 [YDA39843.1]
  MTT39_04835 (PbpC) [YDA39630.1]
GT66
  MTT39_07205 [YDA40066.1]
  MTT39_07240 [YDA40073.1]
GT119
  MTT39_06865 [YDA39998.1]
  MTT39_04790 [YDA39621.1]
GTnc
  MTT39_07370 (fragment) [YDA40097.1]
PL1
  MTT39_01860 (fragment) [YDA40810.1]
CE11
  MTT39_02165 (LpxC) [YDA40868.1]